CoA synthesis in Vulpes vulpes
Subsystem of 9627 (GEMsforTrophicLevels), a genome-scale metabolic model of Vulpes vulpes. It holds 4 reactions and 2 genes.

1. Pantothenate Kinase, Mitochondrial (PNTKm), EC 2.7.1.33
   ATP + pantothenate → ADP + H+ + D-4-phosphopantothenate  (mitochondria)
   Genes: PANK2
   Evidence: PMID 11479594, 11923312, 12554685

2. Pyrophasphatase (Dephospho Coenzyme A, Extracellular) (DPCOAPPe), EC 3.6.1.9
   H2O + dephospho-CoA → AMP + 2 H+ + phosphopantetheine  (extracellular)

3. Phosphatase, Extracellular (PAN4PPe), EC 3.1.3.-
   H2O + phosphopantetheine → Pi + pantetheine  (extracellular)

4. Phosphopantothenate-Cysteine Ligase (PPNCL3), EC 3.1.3.4
   ATP + cysteine + D-4-phosphopantothenate → (R)-4-phosphopantothenoyl-cysteine + AMP + H+ + PPi  (cytosol)
   Genes: PPCS

Genes: PANK2, PPCS